A KEGG organism pathway
Organism: Fulvitalea axinellae (Prokaryotes > Bacteria > Bacteroidota > Fulvitalea)
Genes are placed on KEGG's reference pathway by orthology. The organism may not use every step.

Reactions
- CDP-choline + (FucNAc4N)1 (GalNAc)2 (Glc)1 (Rib-ol)1 (P)1 (PP-Und)1 => (Cho)1 (FucNAc4N)1 (GalNAc)2 (Glc)1 (Rib-ol)1 (P)2 (PP-Und)1. CDP-choline + G13199 <=> CMP + G13200 (R12821, EC 2.7.8.-). Catalysed by lipopolysaccharide cholinephosphotransferase: FUAX_43940.
- di-trans,poly-cis-Undecaprenyl diphosphate => di-trans,poly-cis-Undecaprenyl phosphate. di-trans,poly-cis-Undecaprenyl diphosphate + H2O <=> di-trans,poly-cis-Undecaprenyl phosphate + Orthophosphate (R05627, EC 3.6.1.27). Catalysed by undecaprenyl-diphosphatase: uppP (FUAX_16320); undecaprenyl-diphosphatase: FUAX_13350.

The pathway described above: Teichoic acid biosynthesis - Fulvitalea axinellae
KEGG pathway fax00552
Class: Metabolism > Glycan biosynthesis and metabolism
